Organism: Drosophila navojoa. Proteins placed by automatic annotation (unreviewed entries).

Sub-pathway: N-acetyl-alpha-D-glucosamine 1-phosphate from alpha-D-glucosamine 6-phosphate (route I)
Step 1 of 2: glucosamine-phosphate N-acetyltransferase (EC 2.3.1.4). Genes: AWZ03_001175 (A0A484BWN1)
  D-glucosamine 6-phosphate + acetyl-CoA = N-acetyl-D-glucosamine 6-phosphate + CoA + H(+) [RHEA:10292]
Step 2 of 2: phosphoacetylglucosamine mutase (EC 5.4.2.3). Genes: AWZ03_003179 (A0A484BNN0)
  N-acetyl-alpha-D-glucosamine 1-phosphate = N-acetyl-D-glucosamine 6-phosphate [RHEA:23804]

Sub-pathway: alpha-D-glucosamine 6-phosphate from D-fructose 6-phosphate
Step 1 of 1: glutamine--fructose-6-phosphate transaminase (isomerizing) (EC 2.6.1.16). Genes: AWZ03_010470 (A0A484B2X3), AWZ03_004349 (A0A484BMJ0)
  D-fructose 6-phosphate + L-glutamine = D-glucosamine 6-phosphate + L-glutamate [RHEA:13237]

Pathway: UDP-N-acetyl-alpha-D-glucosamine biosynthesis (nucleotide-sugar biosynthesis) in Drosophila navojoa.
